Organism: Mus musculus (translated from human by orthology)
Evidence: text mining, prediction, high-throughput screens or automatic expansion of pathway diagrams; not curated as such by hand

Text-mined or predicted regulation:
- Transcription factors without a cited paper, each regulates transcription of [this gene product]: Cebpa [ARACNe-GTEx, PAZAR, DoRothEA confidence D]; Ctcf, Egr1, Foxa1, Foxp1, Gata2, Gata3, Hnf4a, Mitf, Stat1, Tfap2c [PAZAR, DoRothEA confidence D]; Ets1 [HOCOMOCO, PAZAR, DoRothEA confidence C]; Srebf2 [ReMap, DoRothEA confidence D]

Target: Prss36
Identifier: D3YV46